A KEGG organism pathway
Organism: Endozoicomonas sp. SCSIO W0465 (Prokaryotes > Bacteria > other Gammaproteobacteria > Endozoicomonas)
Projected from a reference pathway through KEGG orthologs, so not all of it need apply to this organism.

[Reaction sequence 1]
1) L-Glutamate => gamma-L-Glutamyl-L-cysteine. ATP + L-Glutamate + L-Cysteine <=> ADP + Orthophosphate + gamma-L-Glutamyl-L-cysteine (R00894, EC 6.3.2.2). Catalysed by glutamate---cysteine ligase: gshA (MJO57_31955).
2) gamma-L-Glutamyl-L-cysteine => Glutathione. ATP + gamma-L-Glutamyl-L-cysteine + Glycine <=> ADP + Orthophosphate + Glutathione (R00497, EC 6.3.2.3). Catalysed by glutathione synthase: MJO57_23435, gshB (MJO57_31600).

[Further reactions]
  5-Oxoproline => L-Glutamate. ATP + 5-Oxoproline + 2 H2O <=> ADP + Orthophosphate + L-Glutamate (R00251, EC 3.5.2.9). Catalysed by 5-oxoprolinase (ATP-hydrolysing) subunit A: MJO57_26995.
  NADPH + Glutathione disulfide => NADP+ + Glutathione. 2 Glutathione + NADP+ <=> Glutathione disulfide + NADPH + H+ (R00115, EC 1.8.1.7). Catalysed by glutathione reductase (NADPH): gorA (MJO57_02205).
  Glutathione => Glutathione disulfide. Hydrogen peroxide + 2 Glutathione <=> Glutathione disulfide + 2 H2O (R00274, EC 1.11.1.9). Catalysed by glutathione peroxidase: MJO57_00180.
  Glutathione => Cys-Gly + L-Glutamate. Glutathione + H2O <=> Cys-Gly + L-Glutamate (R00494, EC 3.4.19.13). Catalysed by gamma-glutamyltranspeptidase / glutathione hydrolase: ggt (MJO57_25280).
  Cys-Gly => Glycine + L-Cysteine. Cys-Gly + H2O <=> L-Cysteine + Glycine (R00899, EC 3.4.11.1, 3.4.11.2, 3.4.13.-). Catalysed by leucyl aminopeptidase: MJO57_16825, MJO57_29320; aminopeptidase N: pepN (MJO57_12240); dipeptidase D: MJO57_31710.
  Glutathione + L-Amino acid => (5-L-Glutamyl)-L-amino acid + Cys-Gly. Glutathione + L-Amino acid <=> Cys-Gly + (5-L-Glutamyl)-L-amino acid (R01262, EC 2.3.2.2). Catalysed by gamma-glutamyltranspeptidase / glutathione hydrolase: ggt.
  RX + Glutathione => R-S-Glutathione. RX + Glutathione <=> Halide + R-S-Glutathione (R03522, EC 2.5.1.18). Catalysed by glutathione S-transferase: MJO57_29705.
  R-S-Glutathione => R-S-Cysteinylglycine + L-Glutamate. R-S-Glutathione + H2O <=> R-S-Cysteinylglycine + L-Glutamate (R03916, EC 2.3.2.2). Catalysed by gamma-glutamyltranspeptidase / glutathione hydrolase: ggt.
  R-S-Cysteinylglycine => S-Substituted L-cysteine + Glycine. R-S-Cysteinylglycine + H2O <=> S-Substituted L-cysteine + Glycine (R04951, EC 3.4.11.1, 3.4.11.2, 3.4.13.-). Catalysed by leucyl aminopeptidase: MJO57_16825, MJO57_29320; aminopeptidase N: pepN; dipeptidase D: MJO57_31710.
  NADP+ => NADPH. Isocitrate + NADP+ <=> 2-Oxoglutarate + CO2 + NADPH + H+ (R00267, EC 1.1.1.42). Catalysed by isocitrate dehydrogenase: icd (MJO57_16425).
  Putrescine => Spermidine. S-Adenosylmethioninamine + Putrescine <=> 5'-Methylthioadenosine + Spermidine (R01920, EC 2.5.1.16). Catalysed by spermidine synthase: speE (MJO57_00355).
  Cadaverine => Aminopropylcadaverine. S-Adenosylmethioninamine + Cadaverine <=> 5'-Methylthioadenosine + Aminopropylcadaverine (R08359, EC 2.5.1.16). Catalysed by spermidine synthase: speE.

Name of this pathway: Glutathione metabolism - Endozoicomonas sp. SCSIO W0465
KEGG pathway enw00480
Class: Metabolism > Metabolism of other amino acids

[Modules complete in this genome]
  Glutathione biosynthesis, glutamate => glutathione (M00118)
